# Butanoate metabolism - Asparagus officinalis (garden asparagus)
KEGG pathway aof00650
Organism: Asparagus officinalis (garden asparagus) (Eukaryotes > Plants > Monocots > Asparagus family)
The steps and any description are KEGG's general ones. This genome's genes are matched to them by orthology.
Class: Metabolism > Carbohydrate metabolism

## GABA (gamma-Aminobutyrate) shunt (module M00027, complete in this genome)
(1) L-Glutamate => 4-Aminobutanoate. L-Glutamate <=> 4-Aminobutanoate + CO2 (R00261, EC 4.1.1.15). Catalysed by glutamate decarboxylase: 109820004, 109833558, 109845243.
(2) 4-Aminobutanoate <=> Succinate semialdehyde. 4-Aminobutanoate + Pyruvate <=> Succinate semialdehyde + L-Alanine (R10178, EC 2.6.1.96). Catalysed by 4-aminobutyrate---pyruvate transaminase: 109845251.
(3) Succinate semialdehyde => Succinate. Succinate semialdehyde + NAD+ + H2O <=> Succinate + NADH + H+ (R00713, EC 1.2.1.24). Catalysed by succinate-semialdehyde dehydrogenase, mitochondrial: 109844720.

## Ketone body biosynthesis, acetyl-CoA => acetoacetate/3-hydroxybutyrate/acetone (module M00088, partly present)
(1) Acetyl-CoA <=> Acetoacetyl-CoA. 2 Acetyl-CoA <=> CoA + Acetoacetyl-CoA (R00238, EC 2.3.1.9). Catalysed by acetyl-CoA C-acetyltransferase: 109824143, 109844209.
(2) Acetoacetyl-CoA + Acetyl-CoA => (S)-3-Hydroxy-3-methylglutaryl-CoA. (S)-3-Hydroxy-3-methylglutaryl-CoA + CoA <=> Acetyl-CoA + H2O + Acetoacetyl-CoA (R01978, EC 2.3.3.10). Catalysed by hydroxymethylglutaryl-CoA synthase: 109825117, 109838068.
(3) (S)-3-Hydroxy-3-methylglutaryl-CoA => Acetoacetate + Acetyl-CoA. (S)-3-Hydroxy-3-methylglutaryl-CoA <=> Acetyl-CoA + Acetoacetate (R01360, EC 4.1.3.4). Catalysed by hydroxymethylglutaryl-CoA lyase: 109819578, 109827888, 109831702.
(4) Acetoacetate <=> (R)-3-Hydroxybutanoate. Reaction R01361. No gene is listed for this step.
(5) From the product of step 3: Acetoacetate => Acetone. Reaction R01366. No gene is listed for this step.

## Further reactions
  Pyruvate => (S)-2-Acetolactate. (S)-2-Acetolactate + CO2 <=> 2 Pyruvate (R00226, EC 2.2.1.6). Catalysed by acetolactate synthase I/II/III large subunit: 109839897, 109846063; acetolactate synthase I/III small subunit: 109819707, 109823729.
  Butanoic acid => Butanoyl-CoA. ATP + Butanoic acid + CoA <=> AMP + Diphosphate + Butanoyl-CoA (R01176, EC 6.2.1.2). Catalysed by acetate/butyrate---CoA ligase: 109848028.
  Crotonoyl-CoA <=> (S)-3-Hydroxybutanoyl-CoA. (S)-3-Hydroxybutanoyl-CoA <=> Crotonoyl-CoA + H2O (R03026, EC 4.2.1.17). Catalysed by enoyl-CoA hydratase: 109850576.
  (S)-3-Hydroxybutanoyl-CoA <=> Acetoacetyl-CoA. (S)-3-Hydroxybutanoyl-CoA + NADP+ <=> Acetoacetyl-CoA + NADPH + H+ (R01976, EC 1.1.1.157). Catalysed by 3-hydroxybutyryl-CoA dehydrogenase: 109833472.
  2-Oxoglutarate => 2-Hydroxyglutarate. 2-Hydroxyglutarate + FAD <=> 2-Oxoglutarate + FADH2 (R03534, EC 1.1.99.2). Catalysed by 2-hydroxyglutarate dehydrogenase: 109831714.
  4-Hydroxybutanoic acid <=> Succinate semialdehyde. 4-Hydroxybutanoic acid + NADP+ <=> Succinate semialdehyde + H+ + NADPH (R09281, EC 1.1.1.-). Catalysed by glyoxylate/succinic semialdehyde reductase: 109822457, 109827271.

## Compounds on the reference map, across all species
Pyruvate; Acetyl-CoA; L-Glutamate; 2-Oxoglutarate; Succinate; Succinyl-CoA; Fumarate; Methanol; Butanoyl-CoA; Acetoacetate; Acetone; Succinate semialdehyde; Butanoic acid; Acetoacetyl-CoA; 4-Aminobutanoate; (S)-3-Hydroxy-3-methylglutaryl-CoA; (R)-Malate; Diacetyl; (R)-Acetoin; Crotonoyl-CoA; 4-Hydroxybutanoic acid; (R)-3-Hydroxybutanoate; (S)-3-Hydroxybutanoyl-CoA; Maleic acid; Butanal; (S)-Acetoin; Propan-2-ol; Vinylacetyl-CoA; Glutaconyl-1-CoA; Butanoylphosphate; 2-Hydroxyglutarate; (R,R)-Butane-2,3-diol; (S,S)-Butane-2,3-diol; 2-Hydroxyglutaryl-CoA; (R)-3-Hydroxybutanoyl-CoA; (R)-3-((R)-3-Hydroxybutanoyloxy)butanoate; (S)-2-Acetolactate; 1-Butanol; Poly-beta-hydroxybutyrate; 3-Butynoate; 3-Butyn-1-al; 3-Butyn-1-ol; 4-Hydroxybutyryl-CoA; Methyl acetate; meso-2,3-Butanediol; Propane; Butane

## Modules complete in this genome
  GABA (gamma-Aminobutyrate) shunt (M00027)

## Related pathways
  Glycolysis / Gluconeogenesis; Citrate cycle (TCA cycle); Alanine, aspartate and glutamate metabolism; Arginine and proline metabolism; Pyruvate metabolism; Vitamin B6 metabolism
